Thymidylate biosynthesis in Erwiniaceae bacterium PD-1

Genome GCA_013285385.1 (Gammaproteobacteria); 5 of 7 orthologous groups present.

- NrdD, Anaerobic ribonucleoside-triphosphate reductase (COG1328; EC 1.1.98.6): PMPD1_0536 (QKJ85511.1, 713 aa)
- Dcd, dCTP deaminase (COG0717; EC 3.5.4.13): PMPD1_2857 (QKJ87794.1, 193 aa)
- Dut, dUTP pyrophosphatase (dUTPase) (COG0756; EC 3.6.1.23): PMPD1_4163 (QKJ89067.1, 152 aa)
- ThyA, Thymidylate synthase (COG0207; EC 2.1.1.45): PMPD1_3580 (QKJ88496.1, 264 aa)
- Tmk, Thymidylate kinase (COG0125; EC 2.7.4.9): PMPD1_1830 (QKJ86780.1, 211 aa)
Not found in this genome: Dut2 (COG4508), ThyX (COG1351)
